Organism: Oceanisphaera arctica. Proteins placed by automatic annotation (unreviewed entries).

Sub-pathway: chorismate from D-erythrose 4-phosphate and phosphoenolpyruvate
Step 1 of 7: 3-deoxy-7-phosphoheptulonate synthase (EC 2.5.1.54). Genes: UN63_10820 (A0A2P5TL53), UN63_10295 (A0A2P5TLF3), UN63_00065 (A0A2P5TRB9)
  D-erythrose 4-phosphate + phosphoenolpyruvate + H2O = 7-phospho-2-dehydro-3-deoxy-D-arabino-heptonate + phosphate [RHEA:14717]
Step 2 of 7: 3-dehydroquinate synthase (EC 4.2.3.4). Genes: aroB (UN63_07645, A0A2P5TMX7)
  7-phospho-2-dehydro-3-deoxy-D-arabino-heptonate = 3-dehydroquinate + phosphate [RHEA:21968]
Step 3 of 7: 3-dehydroquinate dehydratase (EC 4.2.1.10). Genes: aroQ (UN63_07980, A0A2P5TMJ2)
  3-dehydroquinate = 3-dehydroshikimate + H2O [RHEA:21096]
Step 4 of 7: shikimate dehydrogenase (NADP(+)) (EC 1.1.1.25). Genes: aroE (UN63_05380, A0A2P5TNZ8)
  shikimate + NADP(+) = 3-dehydroshikimate + NADPH + H(+) [RHEA:17737]
Step 5 of 7: shikimate kinase (EC 2.7.1.71). Genes: aroK (UN63_07650, A0A2P5TMU6)
  shikimate + ATP = 3-phosphoshikimate + ADP + H(+) [RHEA:13121]
Step 6 of 7: 3-phosphoshikimate 1-carboxyvinyltransferase (EC 2.5.1.19). Genes: aroA (UN63_14130, A0A2P5TJ61)
  3-phosphoshikimate + phosphoenolpyruvate = 5-O-(1-carboxyvinyl)-3-phosphoshikimate + phosphate [RHEA:21256]
Step 7 of 7: chorismate synthase (EC 4.2.3.5). Genes: aroC (UN63_03610, A0A2P5TPN5)
  5-O-(1-carboxyvinyl)-3-phosphoshikimate = chorismate + phosphate [RHEA:21020]

Pathway: chorismate biosynthesis (metabolic intermediate biosynthesis) in Oceanisphaera arctica.
